Regulon: ABI3 targets
Species: Arabidopsis thaliana
Database: PlantRegMap
Transcription factor gene: AT3G24650
Family: B3
Product: AP2/B3-like transcriptional factor family protein
Method: promoter motif matches that lie in conserved elements or pass the FunTFBS conservation filter

Targets with a functional binding site (FunTFBS) (8):
ACD1-LIKE, AT4G25660, AT5G08480, AT5G46230, AT5G56920, AT5G59360, LBD28, ROXY2

Targets with a motif in a conserved element (60):
ABCB17, AT1G01115, AT1G11040, AT1G11170, AT1G11370, AT1G13230, AT1G13510, AT1G14549, AT1G16360, AT1G18460, AT1G24480, AT1G33811, AT1G43980, AT1G50470, AT1G77540, AT2G07684, AT2G07718, AT2G26130, AT2G38920, AT2G40233, AT3G02610, AT3G04440, AT3G05700, AT3G09750, AT3G13130,
AT3G13277, AT3G14981, AT3G25160, AT4G00165, AT4G16563, AT4G33810, AT4G38350, AT5G01015, AT5G05070, AT5G21940, AT5G26990, AT5G50610, AT5G50710, AT5G60945, AT5G67411, ATMG00590, ATS2, AtSec20, ATXR6, ccb206, CKX3, CPK26, CSLC5, HSD5, LAZ1,
LOL2, MIR169e, MYB105, RUL1, SIGC, SYP41, SYP43, SYTD, U11/U12-31K, UBC2
